Pathway: Propanoate metabolism - Rodentibacter abscessus
KEGG pathway rabs00640
Organism: Rodentibacter abscessus (Prokaryotes > Bacteria > other Gammaproteobacteria > Rodentibacter)
Genes are placed on KEGG's reference pathway by orthology. The organism may not use every step.
Only part of this genome's gene assignments is listed here.
Class: Metabolism > Carbohydrate metabolism

Reactions:
- 3-Oxopropanoate => Acetyl-CoA. 3-Oxopropanoate + CoA + NAD+ <=> Acetyl-CoA + CO2 + NADH + H+ (R00705, EC 1.2.1.18, 1.2.1.27). Catalysed by malonate-semialdehyde dehydrogenase (acetylating) / methylmalonate-semialdehyde dehydrogenase: THUN1654_07140.
- 3-Oxopropanoate => Acetyl-CoA. 3-Oxopropanoate + CoA + NADP+ <=> Acetyl-CoA + CO2 + NADPH + H+ (R00706, EC 1.2.1.18). Catalysed by malonate-semialdehyde dehydrogenase (acetylating) / methylmalonate-semialdehyde dehydrogenase: THUN1654_07140.
- Propanoyl phosphate <=> Propanoyl-CoA. Propanoyl-CoA + Orthophosphate <=> Propanoyl phosphate + CoA (R00921, EC 2.3.1.8). Catalysed by phosphate acetyltransferase: pta (THUN1654_09100).
- 2-Oxobutanoate <=> Propanoyl-CoA. 2-Oxobutanoate + CoA <=> Propanoyl-CoA + Formate (R06987, EC 2.3.1.54). Catalysed by formate C-acetyltransferase: pflB (THUN1654_18640).
- Enzyme N6-(dihydrolipoyl)lysine => Enzyme N6-(lipoyl)lysine. Enzyme N6-(dihydrolipoyl)lysine + NAD+ <=> Enzyme N6-(lipoyl)lysine + NADH + H+ (R07618, EC 1.8.1.4). Catalysed by dihydrolipoyl dehydrogenase: lpdA (THUN1654_10300).
- Acetyl-CoA => Malonyl-CoA. ATP + Acetyl-CoA + HCO3- <=> ADP + Orthophosphate + Malonyl-CoA (R00742, EC 6.4.1.2). Catalysed by acetyl-CoA carboxylase, biotin carboxylase subunit: accC (THUN1654_10830); acetyl-CoA carboxylase carboxyl transferase subunit beta: accD (THUN1654_05830); acetyl-CoA carboxylase biotin carboxyl carrier protein: accB (THUN1654_10840).
- (S)-Methylmalonate semialdehyde => Propanoyl-CoA. (S)-Methylmalonate semialdehyde + CoA + NAD+ <=> Propanoyl-CoA + CO2 + NADH + H+ (R00935, EC 1.2.1.27). Catalysed by malonate-semialdehyde dehydrogenase (acetylating) / methylmalonate-semialdehyde dehydrogenase: THUN1654_07140.
- Succinate <=> Succinyl-CoA. ATP + Succinate + CoA <=> ADP + Orthophosphate + Succinyl-CoA (R00405, EC 6.2.1.5). Catalysed by succinyl-CoA synthetase alpha subunit: sucD (THUN1654_06360); succinyl-CoA synthetase beta subunit: sucC (THUN1654_06350).
- Glycerone phosphate => Methylglyoxal. Glycerone phosphate <=> Methylglyoxal + Orthophosphate (R01016, EC 4.2.3.3). Catalysed by methylglyoxal synthase: mgsA (THUN1654_10330).
